Organism: Populus trichocarpa
Source: PlantGSEA

Genes (2):
Potri.010G175700, Potri.T166200

Set: KEGG_TRANS-2,3-DIHYDRO-3-HYDROXYANTHRANILATE_ISOMERASE
trans-2,3-dihydro-3-hydroxyanthranilate isomerase
